# Cell cycle organisation > mitosis and meiosis > meiotic recombination > meiotic crossover > class II interference-insensitive crossover pathway > Holliday junction resolvase (SEND1)

Organism: Carica papaya
Source: MapMan bin assignment (PLAZA 5.0)

Genes assigned to this bin (1):
- Cpa.g.sc107.42

Identifier: 13.3.5.5.2.4
Parent bin: Cell cycle organisation > mitosis and meiosis > meiotic recombination > meiotic crossover > class II interference-insensitive crossover pathway
